Phytohormone action > signalling peptides > NCRP (non-cysteine-rich-peptide) category > CEP-peptide activity > CEP-precursor polypeptide
Solanum lycopersicum, MapMan bin assignment (MapMan store resource 539)

Identifier: 11.10.1.3.1
Parent bin: Phytohormone action > signalling peptides > NCRP (non-cysteine-rich-peptide) category > CEP-peptide activity

Genes assigned to this bin (4):
- LOC101249107 (uncharacterized LOC101249107)
- Solyc02g090590
- Solyc03g044530
- Solyc07g062360
